A KEGG organism pathway
Organism: Nakamurella antarctica (Prokaryotes > Bacteria > Actinomycetota > Nakamurella)
Derived from the reference map by orthology, which does not show that the pathway is active here.

Reaction sequence 1:
1. 5-Phospho-alpha-D-ribose 1-diphosphate + L-Glutamine => 5-Phosphoribosylamine. 5-Phosphoribosylamine + Diphosphate + L-Glutamate <=> L-Glutamine + 5-Phospho-alpha-D-ribose 1-diphosphate + H2O (R01072, EC 2.4.2.14). Catalysed by amidophosphoribosyltransferase: EH165_13800.
2. 5-Phosphoribosylamine => 5'-Phosphoribosylglycinamide. ATP + 5-Phosphoribosylamine + Glycine <=> ADP + Orthophosphate + 5'-Phosphoribosylglycinamide (R04144, EC 6.3.4.13). Catalysed by phosphoribosylamine---glycine ligase: purD (EH165_13975).
3. 5'-Phosphoribosylglycinamide => 5'-Phosphoribosyl-N-formylglycinamide. 10-Formyltetrahydrofolate + 5'-Phosphoribosylglycinamide <=> Tetrahydrofolate + 5'-Phosphoribosyl-N-formylglycinamide (R04325, EC 2.1.2.2). Catalysed by phosphoribosylglycinamide formyltransferase 1: EH165_11175.
4. 5'-Phosphoribosyl-N-formylglycinamide => 2-(Formamido)-N1-(5'-phosphoribosyl)acetamidine. ATP + 5'-Phosphoribosyl-N-formylglycinamide + L-Glutamine + H2O <=> ADP + Orthophosphate + 2-(Formamido)-N1-(5'-phosphoribosyl)acetamidine + L-Glutamate (R04463, EC 6.3.5.3). Catalysed by phosphoribosylformylglycinamidine synthase subunit PurS: purS (EH165_13830); phosphoribosylformylglycinamidine synthase subunit PurQ / glutaminase: purQ (EH165_13825); phosphoribosylformylglycinamidine synthase subunit PurL: purL (EH165_13820).
5. 2-(Formamido)-N1-(5'-phosphoribosyl)acetamidine => Aminoimidazole ribotide. ATP + 2-(Formamido)-N1-(5'-phosphoribosyl)acetamidine <=> ADP + Orthophosphate + Aminoimidazole ribotide (R04208, EC 6.3.3.1). Catalysed by phosphoribosylformylglycinamidine cyclo-ligase: EH165_13795.
6. Aminoimidazole ribotide => 5-Carboxyamino-1-(5-phospho-D-ribosyl)imidazole. ATP + Aminoimidazole ribotide + HCO3- <=> ADP + Orthophosphate + 5-Carboxyamino-1-(5-phospho-D-ribosyl)imidazole (R07404, EC 6.3.4.18). Catalysed by 5-(carboxyamino)imidazole ribonucleotide synthase: EH165_10770.
7. 5-Carboxyamino-1-(5-phospho-D-ribosyl)imidazole <=> 1-(5-Phospho-D-ribosyl)-5-amino-4-imidazolecarboxylate (R07405, EC 5.4.99.18). Catalysed by 5-(carboxyamino)imidazole ribonucleotide mutase: purE (EH165_10765).
8. 1-(5-Phospho-D-ribosyl)-5-amino-4-imidazolecarboxylate <=> 1-(5'-Phosphoribosyl)-5-amino-4-(N-succinocarboxamide)-imidazole. ATP + 1-(5-Phospho-D-ribosyl)-5-amino-4-imidazolecarboxylate + L-Aspartate <=> ADP + Orthophosphate + 1-(5'-Phosphoribosyl)-5-amino-4-(N-succinocarboxamide)-imidazole (R04591, EC 6.3.2.6). Catalysed by phosphoribosylaminoimidazole-succinocarboxamide synthase: EH165_13870.
9. 1-(5'-Phosphoribosyl)-5-amino-4-(N-succinocarboxamide)-imidazole <=> 1-(5'-Phosphoribosyl)-5-amino-4-imidazolecarboxamide. 1-(5'-Phosphoribosyl)-5-amino-4-(N-succinocarboxamide)-imidazole <=> Fumarate + 1-(5'-Phosphoribosyl)-5-amino-4-imidazolecarboxamide (R04559, EC 4.3.2.2). Catalysed by adenylosuccinate lyase: EH165_13895.
10. 1-(5'-Phosphoribosyl)-5-amino-4-imidazolecarboxamide => 1-(5'-Phosphoribosyl)-5-formamido-4-imidazolecarboxamide. 10-Formyltetrahydrofolate + 1-(5'-Phosphoribosyl)-5-amino-4-imidazolecarboxamide <=> Tetrahydrofolate + 1-(5'-Phosphoribosyl)-5-formamido-4-imidazolecarboxamide (R04560, EC 2.1.2.3). Catalysed by phosphoribosylaminoimidazolecarboxamide formyltransferase / IMP cyclohydrolase: purH (EH165_11170).
11. 1-(5'-Phosphoribosyl)-5-formamido-4-imidazolecarboxamide <=> IMP. IMP + H2O <=> 1-(5'-Phosphoribosyl)-5-formamido-4-imidazolecarboxamide (R01127, EC 3.5.4.10). Catalysed by phosphoribosylaminoimidazolecarboxamide formyltransferase / IMP cyclohydrolase: purH.

Reaction sequence 2:
1. IMP => Xanthosine 5'-phosphate. IMP + NAD+ + H2O <=> Xanthosine 5'-phosphate + NADH + H+ (R01130, EC 1.1.1.205). Catalysed by IMP dehydrogenase: EH165_11370, guaB (EH165_11375).
2. Xanthosine 5'-phosphate => GMP. ATP + Xanthosine 5'-phosphate + Ammonia <=> AMP + Diphosphate + GMP (R01230, EC 6.3.5.2). Catalysed by GMP synthase (glutamine-hydrolysing): EH165_11350. Alternatively: ATP + Xanthosine 5'-phosphate + L-Glutamine + H2O <=> AMP + Diphosphate + GMP + L-Glutamate (R01231, EC 6.3.5.2). Catalysed by GMP synthase (glutamine-hydrolysing): EH165_11350.
3. GMP <=> GDP. ATP + GMP <=> ADP + GDP (R00332, EC 2.7.4.8). Catalysed by guanylate kinase: EH165_10505.
4. GDP <=> GTP. ATP + GDP <=> ADP + GTP (R00330, EC 2.7.4.6). Catalysed by nucleoside-diphosphate kinase: EH165_10230.

Reaction sequence 3:
1. IMP => N6-(1,2-Dicarboxyethyl)-AMP. GTP + IMP + L-Aspartate <=> GDP + Orthophosphate + N6-(1,2-Dicarboxyethyl)-AMP (R01135, EC 6.3.4.4). Catalysed by adenylosuccinate synthase: EH165_13980.
2. N6-(1,2-Dicarboxyethyl)-AMP => AMP. N6-(1,2-Dicarboxyethyl)-AMP <=> Fumarate + AMP (R01083, EC 4.3.2.2). Catalysed by adenylosuccinate lyase: EH165_13895.
3. AMP <=> ADP. ATP + AMP <=> 2 ADP (R00127, EC 2.7.4.3). Catalysed by adenylate kinase: EH165_11555.
4. ADP <=> ATP. ATP + NDP <=> ADP + Nucleoside triphosphate (R00331, EC 2.7.4.6). Catalysed by nucleoside-diphosphate kinase: EH165_10230.

Reaction sequence 4:
1. ADP => dADP. dADP + Thioredoxin disulfide + H2O <=> Thioredoxin + ADP (R02017, EC 1.17.4.1). Catalysed by ribonucleoside-diphosphate reductase alpha chain: EH165_03495; ribonucleoside-diphosphate reductase beta chain: EH165_03500.
2. dADP <=> dATP. ATP + dADP <=> ADP + dATP (R01137, EC 2.7.4.6). Catalysed by nucleoside-diphosphate kinase: EH165_10230.
3. New starting compound: GDP => dGDP. dGDP + Thioredoxin disulfide + H2O <=> GDP + Thioredoxin (R02019, EC 1.17.4.1). Catalysed by ribonucleoside-diphosphate reductase alpha chain: EH165_03495; ribonucleoside-diphosphate reductase beta chain: EH165_03500.
4. dGDP <=> dGTP. ATP + dGDP <=> ADP + dGTP (R01857, EC 2.7.4.6). Catalysed by nucleoside-diphosphate kinase: EH165_10230.
5. New starting compound: CDP => dCDP. dCDP + Thioredoxin disulfide + H2O <=> Thioredoxin + CDP (R02024, EC 1.17.4.1). Catalysed by ribonucleoside-diphosphate reductase alpha chain: EH165_03495; ribonucleoside-diphosphate reductase beta chain: EH165_03500.
6. dCDP => dCTP. ATP + dCDP <=> ADP + dCTP (R02326, EC 2.7.4.6). Catalysed by nucleoside-diphosphate kinase: EH165_10230.
7. New starting compound: UDP => dUDP. dUDP + Thioredoxin disulfide + H2O <=> Thioredoxin + UDP (R02018, EC 1.17.4.1). Catalysed by ribonucleoside-diphosphate reductase alpha chain: EH165_03495; ribonucleoside-diphosphate reductase beta chain: EH165_03500.
8. dUDP => dUTP. ATP + dUDP <=> ADP + dUTP (R02331, EC 2.7.4.6). Catalysed by nucleoside-diphosphate kinase: EH165_10230.

Reaction sequence 5 (genes listed for only part of it):
1. AMP => IMP. Reaction R00181. No gene is listed for this step.
2. IMP => Inosine. IMP + H2O <=> Inosine + Orthophosphate (R01126, EC 3.1.3.5). Catalysed by 5'-nucleotidase: EH165_13650.
3. From the substrate of step 1: AMP => Adenosine. AMP + H2O <=> Adenosine + Orthophosphate (R00183, EC 3.1.3.5). Catalysed by 5'-nucleotidase: EH165_13650.
4. Adenosine => Inosine. Adenosine + H2O <=> Inosine + Ammonia (R01560, EC 3.5.4.4). Catalysed by adenosine deaminase: EH165_11005; purine-nucleoside/S-methyl-5'-thioadenosine phosphorylase / adenosine deaminase: pgeF (EH165_05400).
5. Inosine <=> Hypoxanthine. Inosine + Orthophosphate <=> Hypoxanthine + alpha-D-Ribose 1-phosphate (R01863, EC 2.4.2.1). Catalysed by purine-nucleoside phosphorylase: EH165_10910; purine-nucleoside phosphorylase: deoD (EH165_04485); purine-nucleoside/S-methyl-5'-thioadenosine phosphorylase / adenosine deaminase: pgeF.
6. Hypoxanthine => Xanthine. Reaction R01768 or R01769. No gene is listed for this step.
7. Xanthine => Urate. Reaction R02103 or R02107. No gene is listed for this step.

Reaction sequence 6 (genes listed for only part of it):
1. GMP => Guanosine. GMP + H2O <=> Guanosine + Orthophosphate (R01227, EC 3.1.3.5). Catalysed by 5'-nucleotidase: EH165_13650.
2. Guanosine <=> Guanine. Guanosine + Orthophosphate <=> Guanine + alpha-D-Ribose 1-phosphate (R02147, EC 2.4.2.1). Catalysed by purine-nucleoside phosphorylase: EH165_10910; purine-nucleoside phosphorylase: deoD; purine-nucleoside/S-methyl-5'-thioadenosine phosphorylase / adenosine deaminase: pgeF.
3. Guanine => Xanthine. Reaction R01676. No gene is listed for this step.
4. Xanthine => Urate. Reaction R02103 or R02107. No gene is listed for this step.

Further reactions:
  D-Ribose 5-phosphate => 5-Phospho-alpha-D-ribose 1-diphosphate. ATP + D-Ribose 5-phosphate <=> AMP + 5-Phospho-alpha-D-ribose 1-diphosphate (R01049, EC 2.7.6.1). Catalysed by ribose-phosphate pyrophosphokinase: EH165_03380.
  1-(5'-Phosphoribosyl)-5-amino-4-imidazolecarboxamide <=> 5-Amino-4-imidazolecarboxyamide. 1-(5'-Phosphoribosyl)-5-amino-4-imidazolecarboxamide + Diphosphate <=> 5-Amino-4-imidazolecarboxyamide + 5-Phospho-alpha-D-ribose 1-diphosphate (R04378, EC 2.4.2.7). Catalysed by adenine phosphoribosyltransferase: EH165_05800.
  Hypoxanthine => IMP. IMP + Diphosphate <=> Hypoxanthine + 5-Phospho-alpha-D-ribose 1-diphosphate (R01132, EC 2.4.2.8). Catalysed by hypoxanthine phosphoribosyltransferase: hpt (EH165_12990).
  Adenine <=> Deoxyadenosine. Deoxyadenosine + Orthophosphate <=> Adenine + 2-Deoxy-D-ribose 1-phosphate (R02557, EC 2.4.2.1). Catalysed by purine-nucleoside phosphorylase: EH165_10910; purine-nucleoside phosphorylase: deoD.
  dAMP <=> dADP. ATP + dAMP <=> ADP + dADP (R01547, EC 2.7.4.3). Catalysed by adenylate kinase: EH165_11555.
  dAMP <=> Deoxyadenosine. dAMP + H2O <=> Deoxyadenosine + Orthophosphate (R02088, EC 3.1.3.5). Catalysed by 5'-nucleotidase: EH165_13650.
  Deoxyadenosine => Deoxyinosine. Deoxyadenosine + H2O <=> Deoxyinosine + Ammonia (R02556, EC 3.5.4.4). Catalysed by adenosine deaminase: EH165_11005.
  Deoxyinosine <=> Hypoxanthine. Deoxyinosine + Orthophosphate <=> Hypoxanthine + 2-Deoxy-D-ribose 1-phosphate (R02748, EC 2.4.2.1). Catalysed by purine-nucleoside phosphorylase: EH165_10910; purine-nucleoside phosphorylase: deoD.
  AMP <=> Adenine. AMP + Diphosphate <=> Adenine + 5-Phospho-alpha-D-ribose 1-diphosphate (R00190, EC 2.4.2.7). Catalysed by adenine phosphoribosyltransferase: EH165_05800.
  Inosine => Hypoxanthine. Inosine + H2O <=> Hypoxanthine + D-Ribose (R01770, EC 3.2.2.2). Catalysed by inosine/uridine nucleosidase: EH165_11875.
  Adenosine <=> AMP. ATP + Adenosine <=> ADP + AMP (R00185, EC 2.7.1.20). Catalysed by adenosine kinase: EH165_06040.
  Adenosine <=> Adenine. Adenosine + Orthophosphate <=> Adenine + alpha-D-Ribose 1-phosphate (R01561, EC 2.4.2.1). Catalysed by purine-nucleoside phosphorylase: EH165_10910; purine-nucleoside phosphorylase: deoD; purine-nucleoside/S-methyl-5'-thioadenosine phosphorylase / adenosine deaminase: pgeF.
  Xanthine => Xanthosine 5'-phosphate. Xanthosine 5'-phosphate + Diphosphate <=> Xanthine + 5-Phospho-alpha-D-ribose 1-diphosphate (R02142, EC 2.4.2.8). Catalysed by hypoxanthine phosphoribosyltransferase: hpt.
  Xanthosine 5'-phosphate => Xanthosine. Xanthosine 5'-phosphate + H2O <=> Xanthosine + Orthophosphate (R02719, EC 3.1.3.5). Catalysed by 5'-nucleotidase: EH165_13650.
  Xanthosine <=> Xanthine. Xanthosine + Orthophosphate <=> Xanthine + alpha-D-Ribose 1-phosphate (R02297, EC 2.4.2.1). Catalysed by purine-nucleoside phosphorylase: EH165_10910; purine-nucleoside phosphorylase: deoD.
  ADP => P1,P4-Bis(5'-adenosyl)tetraphosphate. ADP + ATP <=> Orthophosphate + P1,P4-Bis(5'-adenosyl)tetraphosphate (R00126, EC 2.7.7.53). Catalysed by ATP adenylyltransferase: EH165_05725.
  3',5'-Cyclic AMP => AMP. 3',5'-Cyclic AMP + H2O <=> AMP (R00191, EC 3.1.4.53). Catalysed by 3',5'-cyclic-AMP phosphodiesterase: EH165_01025.
  Guanine => GMP. GMP + Diphosphate <=> Guanine + 5-Phospho-alpha-D-ribose 1-diphosphate (R01229, EC 2.4.2.8). Catalysed by hypoxanthine phosphoribosyltransferase: hpt.
  dGTP => dGMP. dGTP + H2O <=> dGMP + Diphosphate (R01855, EC 3.6.1.-). Catalysed by XTP/dITP diphosphohydrolase: rdgB (EH165_09515).
  dGMP <=> Deoxyguanosine. dGMP + H2O <=> Deoxyguanosine + Orthophosphate (R01968, EC 3.1.3.5). Catalysed by 5'-nucleotidase: EH165_13650.
  dGMP <=> dGDP. ATP + dGMP <=> ADP + dGDP (R02090, EC 2.7.4.8). Catalysed by guanylate kinase: EH165_10505.
  N6-Succino-2-amino-2'-deoxyadenylate => dZMP. N6-Succino-2-amino-2'-deoxyadenylate <=> dZMP + Fumarate (R12851, EC 4.3.2.2). Catalysed by adenylosuccinate lyase: EH165_13895.
  dZMP => dZDP. dZMP + ATP <=> dZDP + ADP (R12852, EC 2.7.4.8). Catalysed by guanylate kinase: EH165_10505.
  dZDP => dZTP. dZDP + ATP <=> dZTP + ADP (R12853, EC 2.7.4.6). Catalysed by nucleoside-diphosphate kinase: EH165_10230.
  Deoxyguanosine <=> Guanine. Deoxyguanosine + Orthophosphate <=> Guanine + 2-Deoxy-D-ribose 1-phosphate (R01969, EC 2.4.2.1). Catalysed by purine-nucleoside phosphorylase: EH165_10910; purine-nucleoside phosphorylase: deoD.
  dGTP => Deoxyguanosine. dGTP + H2O <=> Deoxyguanosine + Triphosphate (R01856, EC 3.1.5.1). Catalysed by dGTPase: EH165_08935, dgt (EH165_07780).
  GTP => Guanosine 3'-diphosphate 5'-triphosphate. ATP + GTP <=> AMP + Guanosine 3'-diphosphate 5'-triphosphate (R00429, EC 2.7.6.5). Catalysed by GTP diphosphokinase / guanosine-3',5'-bis(diphosphate) 3'-diphosphatase: EH165_05805; GTP pyrophosphokinase: EH165_09430, EH165_14225.
  Guanosine 3'-diphosphate 5'-triphosphate <=> Guanosine 3',5'-bis(diphosphate). Guanosine 3'-diphosphate 5'-triphosphate + H2O <=> Guanosine 3',5'-bis(diphosphate) + Orthophosphate (R03409, EC 3.6.1.11, 3.6.1.40). Catalysed by exopolyphosphatase / guanosine-5'-triphosphate,3'-diphosphate pyrophosphatase: EH165_03555, EH165_13365.
  Guanosine 3',5'-bis(diphosphate) <=> GDP. Guanosine 3',5'-bis(diphosphate) + H2O <=> GDP + Diphosphate (R00336, EC 3.1.7.2). Catalysed by GTP diphosphokinase / guanosine-3',5'-bis(diphosphate) 3'-diphosphatase: EH165_05805.
  IDP <=> ITP. ATP + IDP <=> ADP + ITP (R00722, EC 2.7.4.6). Catalysed by nucleoside-diphosphate kinase: EH165_10230.
  ITP => IMP. ITP + H2O <=> IMP + Diphosphate (R00720, EC 3.6.1.66). Catalysed by XTP/dITP diphosphohydrolase: rdgB.
  ADP-ribose => D-Ribose 5-phosphate. ADP-ribose + H2O <=> AMP + D-Ribose 5-phosphate (R01054, EC 3.6.1.13, 3.6.1.-). Catalysed by ADP-ribose diphosphatase: EH165_05115.
  alpha-D-Ribose 1-phosphate <=> D-Ribose 5-phosphate (R01057, EC 5.4.2.2). Catalysed by phosphoglucomutase: EH165_13750.
  XTP => Xanthosine 5'-phosphate. XTP + H2O <=> Xanthosine 5'-phosphate + Diphosphate (R02720, EC 3.6.1.66). Catalysed by XTP/dITP diphosphohydrolase: rdgB.
  dIDP <=> dITP. ATP + dIDP <=> ADP + dITP (R03530, EC 2.7.4.6). Catalysed by nucleoside-diphosphate kinase: EH165_10230.
  dITP => 2'-Deoxyinosine 5'-phosphate. dITP + H2O <=> 2'-Deoxyinosine 5'-phosphate + Diphosphate (R03531, EC 3.6.1.66). Catalysed by XTP/dITP diphosphohydrolase: rdgB.
  2',3'-Cyclic AMP => 3'-AMP. 2',3'-Cyclic AMP + H2O <=> 3'-AMP (R03537, EC 3.1.4.16). Catalysed by 2',3'-cyclic-nucleotide 2'-phosphodiesterase / 3'-nucleotidase: EH165_11800.
  3'-AMP => Adenosine. 3'-AMP + H2O <=> Adenosine + Orthophosphate (R01562, EC 3.1.3.6). Catalysed by 2',3'-cyclic-nucleotide 2'-phosphodiesterase / 3'-nucleotidase: EH165_11800.
  2',3'-Cyclic GMP => Guanosine 3'-phosphate. 2',3'-Cyclic GMP + H2O <=> Guanosine 3'-phosphate (R05135, EC 3.1.4.16). Catalysed by 2',3'-cyclic-nucleotide 2'-phosphodiesterase / 3'-nucleotidase: EH165_11800.
  Guanosine 3'-phosphate => Guanosine. Guanosine 3'-phosphate + H2O <=> Guanosine + Orthophosphate (R02148, EC 3.1.3.6). Catalysed by 2',3'-cyclic-nucleotide 2'-phosphodiesterase / 3'-nucleotidase: EH165_11800.
  Adenylyl sulfate => P1,P4-Bis(5'-adenosyl)tetraphosphate. Adenylyl sulfate + ATP <=> Sulfate + P1,P4-Bis(5'-adenosyl)tetraphosphate (R01618, EC 2.7.7.53). Catalysed by ATP adenylyltransferase: EH165_05725.

Compounds on the reference map, across all species:
ATP; ADP; CO2; Ammonia; AMP; GDP; Glycine; DNA; GTP; RNA; Glyoxylate; 3'-Phosphoadenylyl sulfate; Adenosine 3',5'-bisphosphate; Sulfate; L-Glutamine; ITP; Urea; IDP; D-Ribose 5-phosphate; 5-Phospho-alpha-D-ribose 1-diphosphate; IMP; dATP; GMP; Adenine; Carbamoyl phosphate; dADP; Oxalate; Adenosine; Adenylyl sulfate; Guanine; Hypoxanthine; dGTP; HCO3-; Inosine; ADP-ribose; Deoxyguanosine; dAMP; dGDP; dGMP; Urate; Xanthine; Guanosine; Allantoate; Deoxyadenosine; 3',5'-Cyclic AMP; (S)-Ureidoglycolate; alpha-D-Ribose 1-phosphate; Xanthosine 5'-phosphate; XTP; Oxalureate; 3',5'-Cyclic GMP; Guanosine 3',5'-bis(diphosphate); P1,P4-Bis(5'-adenosyl)tetraphosphate; P1,P4-Bis(5'-guanosyl) tetraphosphate; dIDP; dITP; 3'-AMP; Oxamate; Xanthosine; (S)-Ureidoglycine; (R)(-)-Allantoin; (S)-Allantoin; 2',3'-Cyclic AMP; N-Formiminoglycine; 5-Phosphoribosylamine; Aminoimidazole ribotide; Adenosine tetraphosphate; Inosine 5'-tetraphosphate; N6-(1,2-Dicarboxyethyl)-AMP; 5'-Phosphoribosylglycinamide; 5-Amino-4-imidazolecarboxyamide; 5'-Phosphoribosyl-N-formylglycinamide; P1,P4-Bis(5'-xanthosyl) tetraphosphate; Guanosine 3'-diphosphate 5'-triphosphate; 2-(Formamido)-N1-(5'-phosphoribosyl)acetamidine; 1-(5'-Phosphoribosyl)-5-amino-4-imidazolecarboxamide; 1-(5'-Phosphoribosyl)-5-formamido-4-imidazolecarboxamide; 1-(5-Phospho-D-ribosyl)-5-amino-4-imidazolecarboxylate; 1-(5'-Phosphoribosyl)-5-amino-4-(N-succinocarboxamide)-imidazole; 5-Aminoimidazole; Deoxyinosine; Urate-3-ribonucleoside; 5-Ureido-4-imidazole carboxylate; 5-Amino-4-imidazole carboxylate; Acetyl adenylate; Guanosine 3'-phosphate; 2',3'-Cyclic GMP; Imidazolone; 2'-Deoxyinosine 5'-phosphate; P1,P3-Bis(5'-adenosyl) triphosphate; 5'-Benzoylphosphoadenosine; 5'-Butyrylphosphoinosine; 5-Hydroxyisourate; 5-Hydroxy-2-oxo-4-ureido-2,5-dihydro-1H-imidazole-5-carboxylate; 5-Carboxyamino-1-(5-phospho-D-ribosyl)imidazole; N6-Succino-2-amino-2'-deoxyadenylate; dZMP; dZDP; dZTP; 8-Hydroxyadenine; 2,8-Dihydroxyadenine

Name of this pathway: Purine metabolism - Nakamurella antarctica
KEGG pathway nak00230
Class: Metabolism > Nucleotide metabolism

Modules complete in this genome:
  De novo purine biosynthesis, PRPP + glutamine => IMP (M00048)
  Adenine ribonucleotide biosynthesis, IMP => ADP,ATP (M00049)
  Guanine ribonucleotide biosynthesis, IMP => GDP,GTP (M00050)
  Deoxyribonucleotide biosynthesis, ADP/GDP/CDP/UDP => dATP/dGTP/dCTP/dUTP (M00053)
  PRPP biosynthesis, ribose-5P => PRPP (M00005)

Related pathways:
  Pentose phosphate pathway; Arginine biosynthesis; Alanine, aspartate and glutamate metabolism; Glycine, serine and threonine metabolism; Histidine metabolism; Glyoxylate and dicarboxylate metabolism; Thiamine metabolism; Riboflavin metabolism; Folate biosynthesis
